AGORA2 Bacillus cereus Rock3 28: Tyrosine metabolism
Organism: Bacillus cereus Rock3 28
6 reactions and 10 genes.

1. 3-Hydroxyphenylacetate,NADH:oxygen oxidoreductase (3-hydroxylating), EC 1.14.13.3
   3-Hydroxyphenylacetate + H+ + NADH + O2 => (3,4-dihydroxyphenyl)acetate + H2O + NAD+  (cytosol)
   Genes: Bacillus_cereus_Rock3_28__.RAST.CDS.5624

2. 4-hydroxyphenylacetate,nadh[c]:oxygen oxidoreductase (3-hydroxylating), EC 1.14.13.3
   4-hydroxyphenylacetate + H+ + NADH + O2 => (3,4-dihydroxyphenyl)acetate + H2O + NAD+  (cytosol)
   Genes: Bacillus_cereus_Rock3_28__.RAST.CDS.5624

3. prephenate dehydrogenase, EC 1.3.1.12
   NAD+ + Prephenate => 3-(4-hydroxyphenyl)pyruvate + CO2 + NADH  (cytosol)
   Genes: Bacillus_cereus_Rock3_28__.RAST.CDS.2617

4. 4-Hydroxyphenylpyruvate:Oxygen Oxidoreductase, EC 1.13.11.27
   3-(4-hydroxyphenyl)pyruvate + O2 => CO2 + homogentisate  (cytosol)
   Genes: Bacillus_cereus_Rock3_28__.RAST.CDS.239

5. Tyrosine Transaminase, EC 2.6.1.1, 2.6.1.5, 2.6.1.57, 2.6.1.9
   2-Oxoglutarate + L-tyrosine <=> 3-(4-hydroxyphenyl)pyruvate + L-glutamate  (cytosol)
   Genes: (Bacillus_cereus_Rock3_28__.RAST.CDS.2881 or Bacillus_cereus_Rock3_28__.RAST.CDS.3678 or Bacillus_cereus_Rock3_28__.RAST.CDS.1795 or Bacillus_cereus_Rock3_28__.RAST.CDS.6439 or Bacillus_cereus_Rock3_28__.RAST.CDS.1490) or Bacillus_cereus_Rock3_28__.RAST.CDS.1490 or ((Bacillus_cereus_Rock3_28__.RAST.CDS.1518 or Bacillus_cereus_Rock3_28__.RAST.CDS.2616) and (Bacillus_cereus_Rock3_28__.RAST.CDS.2616 or Bacillus_cereus_Rock3_28__.RAST.CDS.1518))

6. PrephenateNADP+ oxidoreductase(decarboxylating), EC 1.3.1.13
   NADP+ + Prephenate => 3-(4-hydroxyphenyl)pyruvate + CO2 + NADPH  (cytosol)
   Genes: Bacillus_cereus_Rock3_28__.RAST.CDS.2617